MapMan bin: Lipid metabolism > sphingolipid biosynthesis > sphingoid long-chain base phosphate phosphatase
Species: Oropetium thomaeum
Database: MapMan bin assignment (PLAZA 5.0)
Identifier: 5.4.9
Parent bin: Lipid metabolism > sphingolipid biosynthesis

Genes assigned to this bin (1):
- Ot_Chr4_g07921
